Neuroactive ligand signaling - Aphelocoma coerulescens (scrub jay)
KEGG pathway acoe04082
Organism: Aphelocoma coerulescens (scrub jay) (Eukaryotes > Animals > Birds > Passeriformes)
The steps and any description are KEGG's general ones. This genome's genes are matched to them by orthology.
Only part of this genome's gene assignments is listed here.
Class: Environmental Information Processing > Signaling molecules and interaction

Neuroactive ligand signaling is a process where receptors and ligands on the cell membrane initiate intracellular signaling pathways. It plays a crucial role in the development of various brain disorders.

## Interactions and regulation (reference wiring, genes placed by orthology)
Key: -> activation, -| inhibition, => induced expression, =| repressed expression, --- binding, -+- dissociation, ..> indirect effect, -/- lost interaction, ... state change.
L-Glutamate is linked to GRM1/GRM5, GRM2 group (GRM2, GRM3, GRM4, GRM7, GRM8, 138100309 [GRM6]), GRIN3B group (GRIN3B, GRIN1, GRIN2A, GRIN2B, GRIN2C, 138101079 [GRIN2D]), GRIA1 group (GRIA1, GRIA2, GRIA3, GRIA4), GRIK2 group (GRIK2, GRIK3, GRIK4, GRIK5, 138120098 [GRIK1]) and SLC1A2 group (SLC1A2, SLC1A3, SLC1A7, 138099543 [SLC1A7]) (relation type not given)
GRM1/GRM5 -> 138102741 [GNAQ]; GNAS
138102741 [GNAQ] -> PLCB3 group (PLCB3, PLCB1, PLCB4, PLCB2)
PLCB3 group is linked to PRKCA/PRKCB/PRKCG via Diacylglycerol
GNAS -> ADCY1 group (ADCY1, ADCY2, ADCY3, ADCY5, ADCY6, ADCY7, ADCY8, ADCY9)
ADCY1 group is linked to PRKACB via 3',5'-Cyclic AMP
GRM2 group -> GNB5 group (GNB5, GNAI3, GNAI2, GNAI1, GNAO1, GNB1, GNG3, GNG4, GNG5, GNG7, GNG10, GNGT2, GNG13, GNG12, 138106361 [GNG11])
GNB5 group -| ADCY1 group
Calcium cation/Sodium cation is linked to GRIN3B group (relation type not given)
Sodium cation is linked to GRIA1 group (relation type not given)
L-Adrenaline/L-Noradrenaline is linked to ADRA1D/ADRA1B/ADRA1A, ADRB1/ADRB2, ADRA2A/ADRA2C/138118205 [ADRA2C] and SLC6A2 (relation type not given)
ADRA1D/ADRA1B/ADRA1A -> GNA11/138102741 [GNAQ]
GNA11/138102741 [GNAQ] -> PLCB3 group
ADRA2A/ADRA2C/138118205 [ADRA2C] -> GNB5 group
ADRB1/ADRB2 -> GNAS
L-Adrenaline/L-Noradrenaline is linked to SLC18A2/SLC18A1 (relation type not given)
Sodium cation/Calcium cation is linked to GRIK2 group (relation type not given)
L-Glutamate is linked to SLC17A7/SLC17A8/SLC17A6 (relation type not given)
Histamine is linked to HRH1 and HRH2/138109182 [HRH2] (relation type not given)
HRH2/138109182 [HRH2] -> GNAS
HRH1 -> GNA11/138102741 [GNAQ]
Histamine is linked to SLC18A2/SLC18A1 (relation type not given)
4-Aminobutanoate is linked to GABBR1/GABBR2, GABRA5 group (GABRA5, GABRA4, GABRA2, GABRA1, GABRA6, GABRB3, GABRB1, GABRB2, GABRD, GABRG3, GABRG1, GABRG2, GABRP, 138110568 [GABRA], 138110566 [GABRE], 138112520 [GABRP], 138110569 [GABRQ]) and SLC6A1 group (SLC6A1, SLC6A11, SLC6A12, SLC6A13, 138104429 [SLC6A1]) (relation type not given)
GABBR1/GABBR2 -> GNB5 group
Glycine is linked to GLRA1/GLRB/GLRA3 and SLC6A5/SLC6A9 (relation type not given)
Cl- is linked to GLRA1/GLRB/GLRA3 (relation type not given)
4-Aminobutanoate is linked to SLC32A1/138107054 [SLC32A] (relation type not given)
ATP/ADP/UTP is linked to P2RY2/P2RY4 (relation type not given)
P2RY2/P2RY4 -> GNA11/138102741 [GNAQ]
Acetylcholine is linked to CHRM3/CHRM5, CHRM2/CHRM4 and CHRNA3 group (CHRNA3, CHRNA4, CHRFAM7A, CHRNB2, CHRNB4, CHRNA6, 138103260 [CHRNA7]) (relation type not given)
CHRM2/CHRM4 -> GNB5 group
CHRM3/CHRM5 -> GNA11/138102741 [GNAQ]
Glycine is linked to SLC32A1/138107054 [SLC32A] (relation type not given)
ADP/UDP-glucose is linked to P2RY13/P2RY12 (relation type not given)
P2RY13/P2RY12 -> GNB5 group
ATP is linked to P2RX3 group (P2RX3, P2RX4, P2RX5, P2RX6, 138110969 [P2RX3]) (relation type not given)
ATP is linked to ADORA1/ADORA3 (relation type not given)
ADORA1/ADORA3 -> GNAS
Adenosine is linked to ADORA2A/ADORA2B (relation type not given)
ADORA2A/ADORA2B -> GNB5 group
Sodium cation/Calcium cation is linked to P2RX3 group (relation type not given)
ACHE is linked to CHAT via Choline
CHAT is linked to SLC18A3 via Acetylcholine
Sodium cation/Calcium cation is linked to CHRNA3 group (relation type not given)
POMC -> MC3R/MC4R
MC3R/MC4R -> GNAS
Dopamine is linked to DRD1 and DRD2/DRD3/DRD4 (relation type not given)
DRD1 -> 138102741 [GNAQ]
DRD2/DRD3/DRD4 -> GNB5 group
GNB5 group -| ADCY5
GNAL/GNAS -> ADCY5
ADCY5 is linked to PRKACB via 3',5'-Cyclic AMP
Dopamine is linked to SLC18A2/SLC18A1 (relation type not given)
AGRP -| MC3R/MC4R
POMC -> OGFRL1 group (OGFRL1, OGFR, OPRD1, OPRK1, OPRL1, OPRM1)
OGFRL1 group -> GNB5 group
PDYN -> OGFRL1 group
TACR1 -> GNA11/138102741 [GNAQ]
Serotonin is linked to HTR2A/HTR2C/HTR2B, HTR4 group (HTR4, HTR6, HTR7, 138109197 [HTR7]), HTR1A group (HTR1A, HTR1B, HTR1E, HTR1F, HTR1D, HTR5A, 138113181 [HTR5]) and SLC6A4/138119188 [SLC6A4] (relation type not given)
HTR1A group -> GNB5 group
HTR4 group -> GNAS
HTR2A/HTR2C/HTR2B -> GNA11/138102741 [GNAQ]
TACR2 -> GNA11/138102741 [GNAQ]
TACR3 -> GNA11/138102741 [GNAQ]
Serotonin is linked to SLC18A2/SLC18A1 (relation type not given)

## Genes
CHAT (138112316): choline O-acetyltransferase [K00623; EC 2.3.1.6]
ACHE (138101503): acetylcholinesterase [K01049; EC 3.1.1.7]
PRKCA (138120350): classical protein kinase C alpha type [K02677; EC 2.7.11.13]
CHRM2 (138104200): muscarinic acetylcholine receptor M2 [K04130]
CHRM3 (138108148): muscarinic acetylcholine receptor M3 [K04131]
CHRM4 (138110778): muscarinic acetylcholine receptor M4 [K04132]
CHRM5 (138110801): muscarinic acetylcholine receptor M5 [K04133]
ADRA1A (138121673): adrenergic receptor alpha-1A [K04135]
ADRA1B (138117937): adrenergic receptor alpha-1B [K04136]
ADRA1D (138110077): adrenergic receptor alpha-1D [K04137]
ADRA2A (138112866): adrenergic receptor alpha-2A [K04138]
ADRA2C (138109997): adrenergic receptor alpha-2C [K04140]
138118205: adrenergic receptor alpha-2C [K04140]
ADRB1 (138112645): adrenergic receptor beta-1 [K04141]
ADRB2 (138118231): adrenergic receptor beta-2 [K04142]
DRD1 (138118300): dopamine receptor D1 [K04144]
DRD2 (138098254): dopamine receptor D2 [K04145]
DRD3 (138112754): dopamine receptor D3 [K04146]
DRD4 (138112080): dopamine receptor D4 [K04147]
HRH1 (138117460): histamine receptor H1 [K04149]
138109182: histamine receptor H2 [K04150]
HRH2 (138118056): histamine receptor H2 [K04150]
HTR1A (138103179): 5-hydroxytryptamine receptor 1 [K04153]
HTR1B (138107360): 5-hydroxytryptamine receptor 1 [K04153]
HTR1E (138108480): 5-hydroxytryptamine receptor 1 [K04153]
HTR1F (138115323): 5-hydroxytryptamine receptor 1 [K04153]
HTR1D (138122012): 5-hydroxytryptamine receptor 1 [K04153]
HTR2A (138108212): 5-hydroxytryptamine receptor 2 [K04157]
HTR2C (138110509): 5-hydroxytryptamine receptor 2 [K04157]
HTR2B (138114466): 5-hydroxytryptamine receptor 2 [K04157]
HTR4 (138118346): 5-hydroxytryptamine receptor 4 [K04160]
HTR5A (138105595): 5-hydroxytryptamine receptor 5 [K04161]
138113181: 5-hydroxytryptamine receptor 5 [K04161]
HTR6 (138121526): 5-hydroxytryptamine receptor 6 [K04162]
138109197: 5-hydroxytryptamine receptor 7 [K04163]
HTR7 (138112470): 5-hydroxytryptamine receptor 7 [K04163]
MC3R (138121023): melanocortin 3 receptor [K04201]
MC4R (138105797): melanocortin 4 receptor [K04202]
OPRD1 (138121923): delta-type opioid receptor [K04213]
OPRK1 (138105918): kappa-type opioid receptor [K04214]
OPRM1 (138107272): mu-type opioid receptor [K04215]
OPRL1 (138120906): nociceptin receptor [K04216]
TACR1 (138121716): tachykinin receptor 1 [K04222]
TACR2 (138112797): tachykinin receptor 2 [K04223]
TACR3 (138109596): tachykinin receptor 3 [K04224]
ADORA1 (138098867): adenosine receptor A1 [K04265]
ADORA2A (138119225): adenosine receptor A2a [K04266]
ADORA2B (138120528): adenosine receptor A2b [K04267]
ADORA3 (138098873): adenosine receptor A3 [K04268]
P2RY2 (138116831): P2Y purinoceptor 2 [K04269]
P2RY4 (138110345): P2Y purinoceptor 4 [K04271]
P2RY12 (138114671): P2Y purinoceptor 12 [K04298]
PRKACB (138114003): protein kinase A [K04345; EC 2.7.11.11]
GNG12 (138114340): guanine nucleotide-binding protein G(I)/G(S)/G(O) subunit gamma-12 [K04347]
GNAO1 (138116777): guanine nucleotide-binding protein G(o) subunit alpha [K04534]
GNB1 (138121584): guanine nucleotide-binding protein G(I)/G(S)/G(T) subunit beta-1 [K04536]
GNB5 (138116712): guanine nucleotide-binding protein subunit beta-5 [K04539]
GNG3 (138100360): guanine nucleotide-binding protein G(I)/G(S)/G(O) subunit gamma-3 [K04540]
GNG4 (138107236): guanine nucleotide-binding protein G(I)/G(S)/G(O) subunit gamma-4 [K04541]
GNG5 (138114002): guanine nucleotide-binding protein G(I)/G(S)/G(O) subunit gamma-5 [K04542]
GNG7 (138099597): guanine nucleotide-binding protein G(I)/G(S)/G(O) subunit gamma-7 [K04543]
GNG10 (138103050): guanine nucleotide-binding protein G(I)/G(S)/G(O) subunit gamma-10 [K04545]
138106361: guanine nucleotide-binding protein G(I)/G(S)/G(O) subunit gamma-11 [K04546]
GNG13 (138118914): guanine nucleotide-binding protein G(I)/G(S)/G(O) subunit gamma-13 [K04547]
GNGT2 (138099260): guanine nucleotide-binding protein G(I)/G(S)/G(O) subunit gamma-T2 [K04549]
GRM1 (138108175): metabotropic glutamate receptor 1 [K04603]
GRM5 (138119271): metabotropic glutamate receptor 5 [K04604]
GRM2 (138117448): metabotropic glutamate receptor 2 [K04605]
GRM3 (138104541): metabotropic glutamate receptor 3 [K04606]
GRM4 (138098956): metabotropic glutamate receptor 4 [K04607]
138100309: metabotropic glutamate receptor 6 [K04608]
GRM7 (138117388): metabotropic glutamate receptor 7 [K04609]
GRM8 (138099100): metabotropic glutamate receptor 8 [K04610]
GABBR1 (138101350): gamma-aminobutyric acid type B receptor [K04615]
GABBR2 (138104903): gamma-aminobutyric acid type B receptor [K04615]
GNAI3 (138099026): guanine nucleotide-binding protein G(i) subunit alpha [K04630]
GNAI2 (138117454): guanine nucleotide-binding protein G(i) subunit alpha [K04630]
GNAI1 (138121817): guanine nucleotide-binding protein G(i) subunit alpha [K04630]
GNAS (138121210): guanine nucleotide-binding protein G(s) subunit alpha [K04632]
GNAL (138104975): guanine nucleotide-binding protein G(olf) subunit alpha [K04633]
138102741: guanine nucleotide-binding protein G(q) subunit alpha [K04634]
GNA11 (138099555): guanine nucleotide-binding protein subunit alpha-11 [K04635]
CHRNA3 (138116260): nicotinic acetylcholine receptor alpha-3 [K04805]
CHRNA4 (138120892): nicotinic acetylcholine receptor alpha-4 [K04806]
CHRNA6 (138103150): nicotinic acetylcholine receptor alpha-6 [K04808]
138103260: nicotinic acetylcholine receptor alpha-7 [K04809]
CHRFAM7A (138116353): nicotinic acetylcholine receptor alpha-7 [K04809]
CHRNB2 (138098710): nicotinic acetylcholine receptor beta-2 [K04813]
CHRNB4 (138116533): nicotinic acetylcholine receptor beta-4 [K04815]
138104429: solute carrier family 6 (neurotransmitter transporter, GABA) member 1 [K05034]
SLC6A1 (138117656): solute carrier family 6 (neurotransmitter transporter, GABA) member 1 [K05034]
SLC6A2 (138116906): solute carrier family 6 (neurotransmitter transporter, noradrenalin) member 2 [K05035]
138119188: solute carrier family 6 (neurotransmitter transporter, serotonin) member 4 [K05037]
SLC6A4 (138120473): solute carrier family 6 (neurotransmitter transporter, serotonin) member 4 [K05037]
SLC6A5 (138112123): solute carrier family 6 (neurotransmitter transporter, glycine) member 5/9 [K05038]
SLC6A9 (138114083): solute carrier family 6 (neurotransmitter transporter, glycine) member 5/9 [K05038]
SLC6A11 (138117534): solute carrier family 6 (neurotransmitter transporter, GABA) member 11 [K05044]
SLC6A12 (138104428): solute carrier family 6 (neurotransmitter transporter, betaine/GABA) member 12 [K05045]
SLC6A13 (138104427): solute carrier family 6 (neurotransmitter transporter, GABA) member 13 [K05046]
GABRA5 (138106127): gamma-aminobutyric acid receptor subunit alpha [K05175]
GABRA4 (138109078): gamma-aminobutyric acid receptor subunit alpha [K05175]
GABRA2 (138109079): gamma-aminobutyric acid receptor subunit alpha [K05175]
138110568: gamma-aminobutyric acid receptor subunit alpha [K05175]
GABRA1 (138118208): gamma-aminobutyric acid receptor subunit alpha [K05175]
GABRA6 (138118265): gamma-aminobutyric acid receptor subunit alpha [K05175]
GABRB3 (138106114): gamma-aminobutyric acid receptor subunit beta [K05181]
GABRB1 (138109871): gamma-aminobutyric acid receptor subunit beta [K05181]
GABRB2 (138118130): gamma-aminobutyric acid receptor subunit beta [K05181]
GABRD (138121427): gamma-aminobutyric acid receptor subunit delta [K05184]
138110566: gamma-aminobutyric acid receptor subunit epsilon [K05185]
GABRG3 (138106139): gamma-aminobutyric acid receptor subunit gamma [K05186]
GABRG1 (138109080): gamma-aminobutyric acid receptor subunit gamma [K05186]
GABRG2 (138118260): gamma-aminobutyric acid receptor subunit gamma [K05186]
138112520: gamma-aminobutyric acid receptor subunit pi [K05189]
GABRP (138118129): gamma-aminobutyric acid receptor subunit pi [K05189]
138110569: gamma-aminobutyric acid receptor subunit theta [K05192]
GLRA1 (138118095): glycine receptor alpha-1 [K05193]
GLRA3 (138109042): glycine receptor alpha-3 [K05195]
GLRB (138109025): glycine receptor beta [K05196]
GRIA1 (138118254): glutamate receptor 1 [K05197]
GRIA2 (138109705): glutamate receptor 2 [K05198]
GRIA3 (138110439): glutamate receptor 3 [K05199]
GRIA4 (138110049): glutamate receptor 4 [K05200]
138120098: glutamate receptor, ionotropic kainate 1 [K05201]
GRIK2 (138107330): glutamate receptor, ionotropic kainate 2 [K05202]
GRIK3 (138121893): glutamate receptor, ionotropic kainate 3 [K05203]
GRIK4 (138098255): glutamate receptor, ionotropic kainate 4 [K05204]
GRIK5 (138101605): glutamate receptor, ionotropic kainate 5 [K05205]
GRIN1 (138119642): glutamate receptor ionotropic, NMDA 1 [K05208]
GRIN2A (138118761): glutamate receptor ionotropic, NMDA 2A [K05209]
GRIN2B (138103544): glutamate receptor ionotropic, NMDA 2B [K05210]
GRIN2C (138120067): glutamate receptor ionotropic, NMDA 2C [K05211]
138101079: glutamate receptor ionotropic, NMDA 2D [K05212]
GRIN3B (138099657): glutamate receptor ionotropic, NMDA 3B [K05214]
138110969: P2X purinoceptor 3 [K05217]
P2RX3 (138112085): P2X purinoceptor 3 [K05217]
P2RX4 (138119022): P2X purinoceptor 4 [K05218]
P2RX5 (138120755): P2X purinoceptor 5 [K05219]
P2RX6 (138119340): P2X purinoceptor 6 [K05221]
POMC (138107451): proopiomelanocortin [K05228]
AGRP (138117055): agouti related protein [K05231]
SLC1A2 (138111406): solute carrier family 1 (glial high affinity glutamate transporter), member 2 [K05613]
SLC1A3 (138103162): solute carrier family 1 (glial high affinity glutamate transporter), member 3 [K05614]
138099543: solute carrier family 1 (glutamate transporter), member 7 [K05618]
SLC1A7 (138114226): solute carrier family 1 (glutamate transporter), member 7 [K05618]
PLCB3 (138100332): phosphatidylinositol phospholipase C, beta [K05858; EC 3.1.4.11]
PLCB1 (138107578): phosphatidylinositol phospholipase C, beta [K05858; EC 3.1.4.11]
PLCB4 (138107581): phosphatidylinositol phospholipase C, beta [K05858; EC 3.1.4.11]
PLCB2 (138111230): phosphatidylinositol phospholipase C, beta [K05858; EC 3.1.4.11]
ADCY1 (138105765): adenylate cyclase 1 [K08041; EC 4.6.1.1]
ADCY2 (138104843): adenylate cyclase 2 [K08042; EC 4.6.1.1]
ADCY3 (138108780): adenylate cyclase 3 [K08043; EC 4.6.1.1]
ADCY5 (138113143): adenylate cyclase 5 [K08045; EC 4.6.1.1]
ADCY6 (138100075): adenylate cyclase 6 [K08046; EC 4.6.1.1]
ADCY7 (138116968): adenylate cyclase 7 [K08047; EC 4.6.1.1]
ADCY8 (138105472): adenylate cyclase 8 [K08048; EC 4.6.1.1]
ADCY9 (138118890): adenylate cyclase 9 [K08049; EC 4.6.1.1]
SLC18A2 (138112874): MFS transporter, DHA1 family, solute carrier family 18 (vesicular amine transporter), member A1/2 [K08155]
SLC18A1 (138121676): MFS transporter, DHA1 family, solute carrier family 18 (vesicular amine transporter), member A1/2 [K08155]
P2RY13 (138114672): P2Y purinoceptor 13 [K08388]
SLC17A7 (138101487): MFS transporter, ACS family, solute carrier family 17 (sodium-dependent inorganic phosphate cotransporter), member 6/7/8 [K12302]
SLC17A8 (138104688): MFS transporter, ACS family, solute carrier family 17 (sodium-dependent inorganic phosphate cotransporter), member 6/7/8 [K12302]
SLC17A6 (138112125): MFS transporter, ACS family, solute carrier family 17 (sodium-dependent inorganic phosphate cotransporter), member 6/7/8 [K12302]
138110426: solute carrier family 5 (high affinity choline transporter), member 7 [K14387]
SLC5A7 (138118153): solute carrier family 5 (high affinity choline transporter), member 7 [K14387]
SLC18A3 (138112805): MFS transporter, DHA1 family, solute carrier family 18 (vesicular acetylcholine transporter), member A3 [K14636]
138107054: solute carrier family 32 (vesicular inhibitory amino acid transporter) [K15015]
SLC32A1 (138121166): solute carrier family 32 (vesicular inhibitory amino acid transporter) [K15015]
PDYN (138120980): proenkephalin B (prodynorphin) [K15840]
PRKCB (138118603): classical protein kinase C beta type [K19662; EC 2.7.11.13]
PRKCG (138101282): classical protein kinase C gamma type [K19663; EC 2.7.11.13]
OGFRL1 (138108532): opioid growth factor receptor [K27951]
OGFR (138120939): opioid growth factor receptor [K27951]
